MapMan bin: Cytoskeleton organisation > microtubular network > microtubule Tubulin heterodimer formation > Augmin gamma-Tubulin Ring Complex recruiting complex > component AUG6
Species: Utricularia gibba
Database: MapMan bin assignment (PLAZA 5.0)
Identifier: 20.1.2.2.6
Parent bin: Cytoskeleton organisation > microtubular network > microtubule Tubulin heterodimer formation > Augmin gamma-Tubulin Ring Complex recruiting complex

Genes assigned to this bin (2):
- unitig_21.g20482
- unitig_744.g24365
